Methanogenesis from methylamine in candidate division MSBL1 archaeon SCGC-AAA382C18

Class: One-carbon metabolism. Proteins placed by automatic annotation (unreviewed entries).

Member: [methylamine--corrinoid protein] Co-methyltransferase (EC 2.1.1.248). Genes: AKJ52_02355 (A0A133VIL9)
  Co(I)-[methylamine-specific corrinoid protein] + methylamine + H(+) = methyl-Co(III)-[methylamine-specific corrinoid protein] + NH4(+) [RHEA:26059]
